# Pantothenate and CoA biosynthesis - Vibrio scophthalmi
KEGG pathway vsc00770
Organism: Vibrio scophthalmi (Prokaryotes > Bacteria > other Gammaproteobacteria > Vibrio)
Genes are placed on KEGG's reference pathway by orthology. The organism may not use every step.
Class: Metabolism > Metabolism of cofactors and vitamins

Coenzyme A biosynthesis, pantothenate => CoA (module M00120, complete in this genome)
(1) Pantothenate => D-4'-Phosphopantothenate. ATP + Pantothenate <=> ADP + D-4'-Phosphopantothenate (R03018, EC 2.7.1.33). Catalysed by type I pantothenate kinase: coaA (VSVS12_02948).
(2) D-4'-Phosphopantothenate => (R)-4'-Phosphopantothenoyl-L-cysteine. CTP + D-4'-Phosphopantothenate + L-Cysteine <=> CMP + Diphosphate + (R)-4'-Phosphopantothenoyl-L-cysteine (R04231, EC 6.3.2.5). Catalysed by phosphopantothenoylcysteine decarboxylase / phosphopantothenate---cysteine ligase: VSVS12_00327.
(3) (R)-4'-Phosphopantothenoyl-L-cysteine => Pantetheine 4'-phosphate. (R)-4'-Phosphopantothenoyl-L-cysteine <=> Pantetheine 4'-phosphate + CO2 (R03269, EC 4.1.1.36). Catalysed by phosphopantothenoylcysteine decarboxylase / phosphopantothenate---cysteine ligase: VSVS12_00327.
(4) Pantetheine 4'-phosphate <=> Dephospho-CoA. ATP + Pantetheine 4'-phosphate <=> Diphosphate + Dephospho-CoA (R03035, EC 2.7.7.3). Catalysed by pantetheine-phosphate adenylyltransferase: coaD (VSVS12_00334).
(5) Dephospho-CoA => CoA. ATP + Dephospho-CoA <=> ADP + CoA (R00130, EC 2.7.1.24). Catalysed by dephospho-CoA kinase: coaE (VSVS12_02766).

Pantothenate biosynthesis, valine/L-aspartate => pantothenate (module M00119, partly present)
(1) L-Valine <=> 3-Methyl-2-oxobutanoic acid. L-Valine + 2-Oxoglutarate <=> 3-Methyl-2-oxobutanoic acid + L-Glutamate (R01214, EC 2.6.1.42). Catalysed by branched-chain amino acid aminotransferase: ilvE (VSVS12_00222).
(2) 3-Methyl-2-oxobutanoic acid => 2-Dehydropantoate. 5,10-Methylenetetrahydrofolate + 3-Methyl-2-oxobutanoic acid + H2O <=> Tetrahydrofolate + 2-Dehydropantoate (R01226, EC 2.1.2.11). Catalysed by 3-methyl-2-oxobutanoate hydroxymethyltransferase: panB (VSVS12_00679).
(3) 2-Dehydropantoate <=> (R)-Pantoate. (R)-Pantoate + NADP+ <=> 2-Dehydropantoate + NADPH + H+ (R02472, EC 1.1.1.169). Catalysed by 2-dehydropantoate 2-reductase: panE (VSVS12_00818).
(4) New starting compound: L-Aspartate => beta-Alanine. L-Aspartate <=> beta-Alanine + CO2 (R00489, EC 4.1.1.11). Catalysed by aspartate 1-decarboxylase: gadB (VSVS12_01550).
(5) (R)-Pantoate + beta-Alanine => Pantothenate. ATP + (R)-Pantoate + beta-Alanine <=> AMP + Diphosphate + Pantothenate (R02473, EC 6.3.2.1). Catalysed by pantoate--beta-alanine ligase: panC (VSVS12_00678).

Further reactions
* Pantetheine 4'-phosphate <=> Dephospho-CoA. Dephospho-CoA + H2O <=> Pantetheine 4'-phosphate + AMP (R03036, EC 3.6.1.9). Catalysed by nucleoside triphosphate diphosphatase: mazG (VSVS12_02641).
* CoA + Apo-[acyl-carrier protein] => Acyl-carrier protein + Adenosine 3',5'-bisphosphate. CoA + Apo-[acyl-carrier protein] <=> Adenosine 3',5'-bisphosphate + Acyl-carrier protein (R01625, EC 2.7.8.7). Catalysed by holo-[acyl-carrier protein] synthase: acpS (VSVS12_02645).
* Acyl-carrier protein => Pantetheine 4'-phosphate + Apo-[acyl-carrier protein]. Acyl-carrier protein + H2O <=> Pantetheine 4'-phosphate + Apo-[acyl-carrier protein] (R01623, EC 3.1.4.14). Catalysed by acyl carrier protein phosphodiesterase: acpH (VSVS12_03814).
* Pyruvate => (S)-2-Acetolactate. (S)-2-Acetolactate + CO2 <=> 2 Pyruvate (R00226, EC 2.2.1.6). Catalysed by acetolactate synthase I/II/III large subunit: ilvB (VSVS12_00224), VSVS12_02670; acetolactate synthase I/III small subunit: ilvH (VSVS12_02669); acetolactate synthase II small subunit: ilvM (VSVS12_00223).
* (S)-2-Acetolactate => (R)-2,3-Dihydroxy-3-methylbutanoate. (R)-2,3-Dihydroxy-3-methylbutanoate + NADP+ <=> (S)-2-Acetolactate + NADPH + H+ (R04439, EC 1.1.1.86). Catalysed by ketol-acid reductoisomerase: ilvC (VSVS12_00113).
* (R)-2,3-Dihydroxy-3-methylbutanoate => 3-Methyl-2-oxobutanoic acid. (R)-2,3-Dihydroxy-3-methylbutanoate <=> 3-Methyl-2-oxobutanoic acid + H2O (R04441, EC 4.2.1.9). Catalysed by dihydroxy-acid dehydratase: ilvD (VSVS12_00221).
* Pantetheine => Pantetheine 4'-phosphate. ATP + Pantetheine <=> ADP + Pantetheine 4'-phosphate (R02971, EC 2.7.1.33). Catalysed by type I pantothenate kinase: coaA.
* N-((R)-Pantothenoyl)-L-cysteine => (R)-4'-Phosphopantothenoyl-L-cysteine. ATP + N-((R)-Pantothenoyl)-L-cysteine <=> ADP + (R)-4'-Phosphopantothenoyl-L-cysteine (R04391, EC 2.7.1.33). Catalysed by type I pantothenate kinase: coaA.

Modules complete in this genome
* Valine/isoleucine biosynthesis, pyruvate => valine / 2-oxobutanoate => isoleucine (M00019)
* Coenzyme A biosynthesis, pantothenate => CoA (M00120)
